L-histidine biosynthesis in Agromyces badenianii

Class: Amino-acid biosynthesis. Proteins placed by automatic annotation (unreviewed entries).

Sub-pathway: L-histidine from 5-phospho-alpha-D-ribose 1-diphosphate
Step 1 of 9: ATP phosphoribosyltransferase (EC 2.4.2.17). Genes: hisG (DCE93_08060, A0A2S0WWA8)
  1-(5-phospho-beta-D-ribosyl)-ATP + diphosphate = 5-phospho-alpha-D-ribose 1-diphosphate + ATP [RHEA:18473]
Step 2 of 9: phosphoribosyl-ATP diphosphatase (EC 3.6.1.31). Genes: hisE (DCE93_08065, A0A2S0WWQ0)
  1-(5-phospho-beta-D-ribosyl)-ATP + H2O = 1-(5-phospho-beta-D-ribosyl)-5'-AMP + diphosphate + H(+) [RHEA:22828]
Step 3 of 9: phosphoribosyl-AMP cyclohydrolase (EC 3.5.4.19); phosphoribosyl-ATP diphosphatase (EC 3.6.1.31). Genes: hisI (DCE93_08050, A0A2S0WWD5)
  1-(5-phospho-beta-D-ribosyl)-5'-AMP + H2O = 1-(5-phospho-beta-D-ribosyl)-5-[(5-phospho-beta-D-ribosylamino)methylideneamino]imidazole-4-carboxamide [RHEA:20049]
  1-(5-phospho-beta-D-ribosyl)-ATP + H2O = 1-(5-phospho-beta-D-ribosyl)-5'-AMP + diphosphate + H(+) [RHEA:22828]
Step 4 of 9: 1-(5-phosphoribosyl)-5-[(5-phosphoribosylamino)methylideneamino]imidazole-4-carboxamide isomerase (EC 5.3.1.16). Genes: hisA (DCE93_05770, A0A2S0WV55)
  1-(5-phospho-beta-D-ribosyl)-5-[(5-phospho-beta-D-ribosylamino)methylideneamino]imidazole-4-carboxamide = 5-[(5-phospho-1-deoxy-D-ribulos-1-ylimino)methylamino]-1-(5-phospho-beta-D-ribosyl)imidazole-4-carboxamide [RHEA:15469]
Step 5 of 9: imidazole glycerol-phosphate synthase (EC 4.3.2.10). Genes: hisF (DCE93_08055, A0A2S0WWB9)
  5-[(5-phospho-1-deoxy-D-ribulos-1-ylimino)methylamino]-1-(5-phospho-beta-D-ribosyl)imidazole-4-carboxamide + L-glutamine = D-erythro-1-(imidazol-4-yl)glycerol 3-phosphate + 5-amino-1-(5-phospho-beta-D-ribosyl)imidazole-4-carboxamide + L-glutamate + H(+) [RHEA:24793]
Step 5 of 9: imidazole glycerol-phosphate synthase (EC 4.3.2.10); glutaminase (EC 3.5.1.2). Genes: hisH (DCE93_05765, A0A2S0WV51)
  5-[(5-phospho-1-deoxy-D-ribulos-1-ylimino)methylamino]-1-(5-phospho-beta-D-ribosyl)imidazole-4-carboxamide + L-glutamine = D-erythro-1-(imidazol-4-yl)glycerol 3-phosphate + 5-amino-1-(5-phospho-beta-D-ribosyl)imidazole-4-carboxamide + L-glutamate + H(+) [RHEA:24793]
  L-glutamine + H2O = L-glutamate + NH4(+) [RHEA:15889]
Step 6 of 9: imidazoleglycerol-phosphate dehydratase (EC 4.2.1.19). Genes: hisB (DCE93_05760, A0A2S0WVF9)
  D-erythro-1-(imidazol-4-yl)glycerol 3-phosphate = 3-(imidazol-4-yl)-2-oxopropyl phosphate + H2O [RHEA:11040]
Step 7 of 9: histidinol-phosphate transaminase (EC 2.6.1.9). Genes: hisC (DCE93_05755, A0A2S0WV67)
  L-histidinol phosphate + 2-oxoglutarate = 3-(imidazol-4-yl)-2-oxopropyl phosphate + L-glutamate [RHEA:23744]
Step 9 of 9: histidinol dehydrogenase (EC 1.1.1.23). Genes: hisD (DCE93_06440, A0A2S0WVL3)
  L-histidinol + 2 NAD(+) + H2O = L-histidine + 2 NADH + 3 H(+) [RHEA:20641]
